Pathway: Steroid degradation - Echinicola vietnamensis
KEGG pathway evi00984
Organism: Echinicola vietnamensis (Prokaryotes > Bacteria > Bacteroidota > Echinicola)
Projected from a reference pathway through KEGG orthologs, so not all of it need apply to this organism.
Class: Metabolism > Xenobiotics biodegradation and metabolism

Reactions:
3-[(3aS,4S,5R,7aS)-5-Hydroxy-7a-methyl-1-oxooctahydro-1H-inden-4-yl]-3-oxopropanoyl-CoA => Acetyl-CoA + (3aS,4S,5R,7aS)-5-Hydroxy-7a-methyl-1-oxooctahydro-1H-indene-4-carboxyl-CoA. 3-[(3aS,4S,5R,7aS)-5-Hydroxy-7a-methyl-1-oxooctahydro-1H-inden-4-yl]-3-oxopropanoyl-CoA + CoA <=> (3aS,4S,5R,7aS)-5-Hydroxy-7a-methyl-1-oxooctahydro-1H-indene-4-carboxyl-CoA + Acetyl-CoA (R13479, EC 2.3.1.16). Catalysed by acetyl-CoA acyltransferase: Echvi_1071.
9-Carboxy-6-methyl-3,7-dioxononanoyl-CoA => Acetyl-CoA + 7-Carboxy-4-methyl-5-oxoheptanoyl-CoA. 9-Carboxy-6-methyl-3,7-dioxononanoyl-CoA + CoA <=> 7-Carboxy-4-methyl-5-oxoheptanoyl-CoA + Acetyl-CoA (R13483, EC 2.3.1.16). Catalysed by acetyl-CoA acyltransferase: Echvi_1071.
3,24-Dioxocholest-4-en-26-oyl-CoA => Propanoyl-CoA + 3-Oxochol-4-en-24-oyl-CoA. 3,24-Dioxocholest-4-en-26-oyl-CoA + CoA <=> 3-Oxochol-4-en-24-oyl-CoA + Propanoyl-CoA (R13467, EC 2.3.1.16). Catalysed by acetyl-CoA acyltransferase: Echvi_1071.
3,22-Dioxochol-4-en-24-oyl-CoA => Acetyl-CoA + 3-Oxopregnene-20-carboxyl-CoA. 3,22-Dioxochol-4-en-24-oyl-CoA + CoA <=> 3-Oxopregnene-20-carboxyl-CoA + Acetyl-CoA (R13471, EC 2.3.1.16). Catalysed by acetyl-CoA acyltransferase: Echvi_1071.
